Organism: Natrarchaeobius oligotrophus. Proteins placed by automatic annotation (unreviewed entries).

Member: 7,8-didemethyl-8-hydroxy-5-deazariboflavin synthase (EC 4.3.1.32). Genes: cofG (EA472_16375, A0A3N6MDF5)
  5-amino-5-(4-hydroxybenzyl)-6-(D-ribitylimino)-5,6-dihydrouracil + S-adenosyl-L-methionine = 7,8-didemethyl-8-hydroxy-5-deazariboflavin + 5'-deoxyadenosine + L-methionine + NH4(+) + H(+) [RHEA:55204]

Pathway: coenzyme F0 biosynthesis (cofactor biosynthesis) in Natrarchaeobius oligotrophus.
